Glycine biosynthesis in Cyclobacterium qasimii

Class: Amino-acid biosynthesis. Proteins placed by automatic annotation (unreviewed entries).

Sub-pathway: glycine from L-serine
Step 1 of 1: glycine hydroxymethyltransferase (EC 2.1.2.1). Genes: glyA (CQA01_44150, A0A512CI39)
  (6R)-5,10-methylene-5,6,7,8-tetrahydrofolate + glycine + H2O = (6S)-5,6,7,8-tetrahydrofolate + L-serine [RHEA:15481]
